Organism: Rattus norvegicus

Receptors in cell-cell communication lists:
- Btla (B- and T-lymphocyte attenuator): listed by ConnectomeDB2025; inferred from the human pair; PMID 12796776

Ligand: Vtcn1
Protein name: V-set domain-containing T-cell activation inhibitor 1